Aromatic Compound degradation in Xanthomonas maliensis M97
Subsystem of EMBL GEMs Xanthomonas maliensis M97, a genome-scale metabolic model of Xanthomonas maliensis M97. It holds 6 reactions and 6 genes.
The model file names no subsystems; reactions are grouped by the subsystem or pathway that their identifiers have in BiGG, VMH, KEGG or MetaCyc, so a group may be only a fragment of its pathway.

1. Benzoylsuccinyl-CoA thiolase
   Coenzyme A + 4 H+ + O-Succinylbenzoyl-CoA ⇌ Succinyl-CoA + Benzoyl-CoA  (cytosol)

2. Succinyl:benzoate CoA transferase
   4 H+ + Succinyl-CoA + Benzoate ⇌ Succinate + Benzoyl-CoA  (cytosol)
   Genes: WP_022974083.1

3. Succinyl:4-hydroxybenzoate CoA transferase
   4-Hydroxybenzoate + Succinyl-CoA ⇌ Succinate + 4 hydroxybenoyl CoA  (cytosol)
   Genes: WP_022974083.1

4. 4-hydroxybenzoylCoA reducatse
   6 H+ + 4 hydroxybenoyl CoA + Ferredoxin (reduced form 4:2) → H2O + Benzoyl-CoA + Ferredoxin (oxidized form 4:2)  (cytosol)
   Genes: WP_022974109.1 and WP_022974559.1 and WP_081641467.1

5. Benzaldehyde dehydrogenase, EC 1.2.1.29
   H2O + Nicotinamide adenine dinucleotide + Benzaldehyde → 2 H+ + Nicotinamide adenine dinucleotide - reduced + Benzoate  (cytosol)
   Genes: WP_022971364.1 or WP_031339850.1

6. VNDH 2, EC 1.2.1.64
   H2O + Nicotinamide adenine dinucleotide + 4-Hydroxybenzaldehyde → 4-Hydroxybenzoate + 2 H+ + Nicotinamide adenine dinucleotide - reduced  (cytosol)
   Genes: WP_031339850.1

Genes: WP_022974109.1, WP_022974559.1, WP_081641467.1, WP_022971364.1, WP_031339850.1, WP_022974083.1